Organism: Parahaliea aestuarii. Proteins placed by automatic annotation (unreviewed entries).

Sub-pathway: FAD from FMN
Step 1 of 1: FAD synthase (EC 2.7.7.2); riboflavin kinase (EC 2.7.1.26). Genes: ribF (FVW59_15660, A0A5C8ZRB0)
  FMN + ATP + H(+) = FAD + diphosphate [RHEA:17237]
  riboflavin + ATP = FMN + ADP + H(+) [RHEA:14357]

Pathway: FAD biosynthesis (cofactor biosynthesis) in Parahaliea aestuarii.
